One subsystem of Path2Models BMID000000140930, a genome-scale metabolic model of Volvox carteri f. nagariensis: 4 reactions and 4 genes.
The model assigns no subsystems; reactions are grouped by the KEGG pathway of their KEGG reaction, so a group may be only a fragment of its pathway. Arrows are two-way because the pipeline did not curate directions.

reaction | equation | compartment | EC | gene rule | PMID
1D-myo-inositol-3-phosphate lyase (isomerizing) | beta-D-glucose 6-phosphate(2-) <=> 1D-myo-inositol 3-phosphate(2-) | intracellular | 5.5.1.4 | VOLCADRAFT_103123 | -
1D-myo-Inositol 3-phosphate phosphohydrolase | H2O + 1D-myo-inositol 3-phosphate(2-) <=> myo-inositol + phosphate | intracellular | 3.1.3.25 | VOLCADRAFT_78931 | -
ATP:D-glucose 6-phosphotransferase | H(+) + beta-D-glucose 6-phosphate(2-) + ADP <=> ATP + D-glucopyranose | intracellular | 2.7.1.1, 2.7.1.2 | hxk1 | -
alpha-D-Glucose 1-phosphate 1,6-phosphomutase | beta-D-glucose 6-phosphate(2-) <=> alpha-D-glucose 1-phosphate(2-) | intracellular | 5.4.2.2, 5.4.2.5 | VOLCADRAFT_78928 | -

Subsystem: Streptomycin biosynthesis